One subsystem of EMBL GEMs Loktanella koreensis DSM 17925, a genome-scale metabolic model of Loktanella koreensis DSM 17925: 4 reactions and 2 genes.
The model file names no subsystems; reactions are grouped by the subsystem or pathway that their identifiers have in BiGG, VMH, KEGG or MetaCyc, so a group may be only a fragment of its pathway.

- H2O + 2-Methylprop-2-enoyl-CoA -> (S)-3-Hydroxyisobutyryl-CoA in the cytosol. 3-hydroxyacyl-CoA dehydratase (3-hydroxyisobutyryl-CoA) (mitochondria) (EC 4.2.1.17), no gene assigned.
- H2O + Trans-2-Methylbut-2-enoyl-CoA <-> (S)-3-Hydroxy-2-methylbutyryl-CoA in the cytosol. 2 Methylprop 2 enoyl CoA  2 Methylbut 2 enoyl CoA (EC 4.2.1.17), encoded by WP_089996920.1.
- NAD+ + (S)-3-Hydroxy-2-methylbutyryl-CoA <-> H+ + NADH + 2-Methyl-3-acetoacetyl-CoA in the cytosol. 3 hydroxyacyl CoA dehydrogenase  2 Methylacetoacetyl CoA (EC 1.1.1.35), no gene assigned.
- CoA + 2-Methyl-3-acetoacetyl-CoA -> Acetyl-CoA + Propanoyl-CoA in the cytosol. 2-Methylacetyl-CoA thiolase (EC 2.3.1.9), encoded by WP_089995581.1.

Subsystem: Valine, leucine and isoleucine degradation